Organism: Homo sapiens
Modification: phosphorylation
Evidence: text mining, prediction, high-throughput screens or automatic expansion of pathway diagrams; not curated as such by hand; the effect may be indirect

Proteins and sites reported downstream:
- ARHGEF2: Thr103 [REACH, Sparser; PMID 28652571]
- RET: Tyr1062 [REACH; PMID 18394855]

Upstream protein: NTF3
Protein name: Neurotrophin-3